Pathway: Glycerophospholipid metabolism - Geomonas subterranea
KEGG pathway gsub00564
Organism: Geomonas subterranea (Prokaryotes > Bacteria > Thermodesulfobacteriota > Geomonas)
Genes are placed on KEGG's reference pathway by orthology. The organism may not use every step.
Class: Metabolism > Lipid metabolism

Phosphatidylethanolamine (PE) biosynthesis, PA => PS => PE (module M00093, complete in this genome)
1) Phosphatidate => CDP-diacylglycerol. CTP + Phosphatidate <=> Diphosphate + CDP-diacylglycerol (R01799, EC 2.7.7.41). Catalysed by phosphatidate cytidylyltransferase: KP001_08405.
2) CDP-diacylglycerol => Phosphatidylserine. CDP-diacylglycerol + L-Serine <=> CMP + Phosphatidylserine (R01800, EC 2.7.8.8). Catalysed by CDP-diacylglycerol---serine O-phosphatidyltransferase: pssA (KP001_08365).
3) Phosphatidylserine => Phosphatidylethanolamine. Phosphatidylserine <=> Phosphatidylethanolamine + CO2 (R02055, EC 4.1.1.65). Catalysed by phosphatidylserine decarboxylase: KP001_08370.

Further reactions
- 1,2-Diacyl-sn-glycerol => Phosphatidate. ATP + 1,2-Diacyl-sn-glycerol <=> ADP + Phosphatidate (R02240, EC 2.7.1.107). Catalysed by diacylglycerol kinase (ATP): KP001_21010.
- sn-Glycero-3-phosphocholine => sn-Glycerol 3-phosphate + Choline. sn-Glycero-3-phosphocholine + H2O <=> Choline + sn-Glycerol 3-phosphate (R01030, EC 3.1.4.46). Catalysed by glycerophosphoryl diester phosphodiesterase: KP001_10605.
- sn-Glycerol 3-phosphate <=> Glycerone phosphate. sn-Glycerol 3-phosphate + NAD+ <=> Glycerone phosphate + NADH + H+ (R00842, EC 1.1.1.94). Catalysed by glycerol-3-phosphate dehydrogenase (NAD(P)+): KP001_16690.
- 1-Acyl-sn-glycerol 3-phosphate => Phosphatidate. Phosphatidate + CoA <=> 1-Acyl-sn-glycerol 3-phosphate + Acyl-CoA (R02241, EC 2.3.1.51). Catalysed by 1-acyl-sn-glycerol-3-phosphate acyltransferase: KP001_06690, KP001_17120.
- Heptaprenylglycerol => Diacetylheptaprenylglycerol. Heptaprenylglycerol + 2 Acetyl-CoA <=> Diacetylheptaprenylglycerol + 2 CoA (R12701, EC 2.3.1.-). Catalysed by heptaprenylglycerol acetyltransferase: KP001_21300.
- sn-Glycerol 3-phosphate <=> Glycerone phosphate. sn-Glycerol 3-phosphate + NADP+ <=> Glycerone phosphate + NADPH + H+ (R00844, EC 1.1.1.94). Catalysed by glycerol-3-phosphate dehydrogenase (NAD(P)+): KP001_16690.
- sn-Glycerol 3-phosphate <=> Glycerone phosphate. sn-Glycerol 3-phosphate + FAD <=> Glycerone phosphate + FADH2 (R00848, EC 1.1.5.3). Catalysed by glycerol-3-phosphate dehydrogenase: KP001_11795.
- sn-Glycerol 3-phosphate => 1-Acyl-sn-glycerol 3-phosphate. Acyl phosphate + sn-Glycerol 3-phosphate <=> 1-Acyl-sn-glycerol 3-phosphate + Orthophosphate (R12241, EC 2.3.1.275). Catalysed by acyl phosphate:glycerol-3-phosphate acyltransferase: plsY (KP001_13345).
- sn-Glycero-3-phosphoethanolamine => Ethanolamine + sn-Glycerol 3-phosphate. sn-Glycero-3-phosphoethanolamine + H2O <=> Ethanolamine + sn-Glycerol 3-phosphate (R01470, EC 3.1.4.46). Catalysed by glycerophosphoryl diester phosphodiesterase: KP001_10605.
- 2-Acyl-sn-glycero-3-phosphoethanolamine => Phosphatidylethanolamine. Acyl-[acyl-carrier protein] + 2-Acyl-sn-glycero-3-phosphoethanolamine <=> Acyl-carrier protein + Phosphatidylethanolamine (R04864, EC 2.3.1.40). Catalysed by acyl-[acyl-carrier-protein]-phospholipid O-acyltransferase / long-chain-fatty-acid--[acyl-carrier-protein] ligase: KP001_14980.
- CDP-diacylglycerol => Phosphatidylglycerophosphate. CDP-diacylglycerol + sn-Glycerol 3-phosphate <=> CMP + Phosphatidylglycerophosphate (R01801, EC 2.7.8.5). Catalysed by CDP-diacylglycerol---glycerol-3-phosphate 3-phosphatidyltransferase: pgsA (KP001_03890).
- Phosphatidylglycerophosphate => Phosphatidylglycerol. Phosphatidylglycerophosphate + H2O <=> Phosphatidylglycerol + Orthophosphate (R02029, EC 3.1.3.27). Catalysed by phosphatidylglycerophosphatase A: KP001_18905.
- Phosphatidylglycerol => Cardiolipin. 2 Phosphatidylglycerol <=> Cardiolipin + Glycerol (R07390, EC 2.7.8.-). Catalysed by cardiolipin synthase A/B: KP001_08655, cls (KP001_19205).

Modules complete in this genome
- Phosphatidylethanolamine (PE) biosynthesis, PA => PS => PE (M00093)
